Organism: Litoreibacter halocynthiae. Proteins placed by automatic annotation (unreviewed entries).

Member: glucosamine-1-phosphate N-acetyltransferase (EC 2.3.1.157); UDP-N-acetylglucosamine diphosphorylase (EC 2.7.7.23). Genes: glmU (BDE40_1691, A0A4R7LGX6)
  alpha-D-glucosamine 1-phosphate + acetyl-CoA = N-acetyl-alpha-D-glucosamine 1-phosphate + CoA + H(+) [RHEA:13725]
  N-acetyl-alpha-D-glucosamine 1-phosphate + UTP + H(+) = UDP-N-acetyl-alpha-D-glucosamine + diphosphate [RHEA:13509]

Pathway: LPS lipid A biosynthesis (bacterial outer membrane biogenesis) in Litoreibacter halocynthiae.
